# RNA processing > organelle machinery > RNA modification > C-to-U RNA editing > PPR-type RNA editing factor activities > RNA editing factor (MEF22)

Organism: Carica papaya
Source: MapMan bin assignment (PLAZA 5.0)

Genes assigned to this bin (1):
- Cpa.g.sc13.91

Identifier: 16.11.3.3.4.17
Parent bin: RNA processing > organelle machinery > RNA modification > C-to-U RNA editing > PPR-type RNA editing factor activities
